Organism: Motilibacter peucedani. Proteins placed by automatic annotation (unreviewed entries).

Other members. Genes: CLV35_0589 (A0A420XTK9), CLV35_0199 (A0A420XVH6)

Pathway: UDP-alpha-D-xylose biosynthesis (nucleotide-sugar biosynthesis) in Motilibacter peucedani.
